Mesorhizobium sp. 113-3-3

Carbohydrate-active enzymes of this genome, by CAZy family (locus or protein name [GenBank protein]).
Taxonomy ID: 2744516
Lineage: cellular organisms; Bacteria; Pseudomonadati; Pseudomonadota; Alphaproteobacteria; Hyphomicrobiales; Phyllobacteriaceae; Mesorhizobium; unclassified Mesorhizobium
Glycoside Hydrolases (GH) in 45 proteins; GlycosylTransferases (GT) in 73 proteins; Carbohydrate Esterases (CE) in 4 proteins; Carbohydrate-Binding Modules (CBM) in 6 proteins

GH3
  MesoLj113b_57030 [BCG82161.1]
  MesoLj113b_36620 [BCG80120.1]
  MesoLj113b_57160 [BCG82174.1]
GH4
  MesoLj113b_61350 [BCG82593.1]
  MesoLj113b_61300 [BCG82588.1]
GH5
  MesoLj113b_13530 [BCG77811.1]
  MesoLj113b_27830 [BCG79241.1]
GH13
  MesoLj113b_03950 [BCG76853.1]
  MesoLj113b_50520 [BCG81510.1]
GH15
  MesoLj113b_11260 [BCG77584.1]
GH16
  MesoLj113b_02450 [BCG76703.1]
  MesoLj113b_23520 [BCG78810.1]
GH19
  MesoLj113b_29030 [BCG79361.1]
GH20
  MesoLj113b_25890 [BCG79047.1]
GH23
  MesoLj113b_14330 [BCG77891.1]
  MesoLj113b_71490 [BCG83607.1]
  MesoLj113b_70420 [BCG83500.1]
  MesoLj113b_62800 [BCG82738.1]
  MesoLj113b_70500 [BCG83508.1]
  MesoLj113b_32370 (fragment) [BCG79695.1]
  MesoLj113b_23900 [BCG78848.1]
  MesoLj113b_49340 [BCG81392.1]
GH25
  MesoLj113b_32270 [BCG79685.1]
  MesoLj113b_43430 [BCG80801.1]
  MesoLj113b_49310 [BCG81389.1]
  MesoLj113b_51820 [BCG81640.1]
GH26
  MesoLj113b_48280 [BCG81286.1]
GH51
  MesoLj113b_15870 [BCG78045.1]
GH102
  MesoLj113b_08640 [BCG77322.1]
GH103
  MesoLj113b_00570 [BCG76515.1]
  MesoLj113b_32250 [BCG79683.1]
  MesoLj113b_20100 [BCG78468.1]
  MesoLj113b_09990 [BCG77457.1]
GH108
  MesoLj113b_30760 [BCG79534.1]
  MesoLj113b_26390 [BCG79097.1]
GH127
  MesoLj113b_26550 [BCG79113.1]
GH144
  MesoLj113b_02650 [BCG76723.1]
GH176
  MesoLj113b_72800 [BCG83738.1]
  MesoLj113b_39230 [BCG80381.1]
GHnc
  MesoLj113b_20880 [BCG78546.1]
  MesoLj113b_31690 [BCG79627.1]
GT1
  MesoLj113b_11440 [BCG77602.1]
  MesoLj113b_11500 [BCG77608.1]
  MesoLj113b_23460 [BCG78804.1]
GT2
  MesoLj113b_48270 [BCG81285.1]
  MesoLj113b_06880 (WbbL) [BCG77146.1]
  MesoLj113b_02470 [BCG76705.1]
  MesoLj113b_62990 (NodC) [BCG82757.1]
  MesoLj113b_07630 [BCG77221.1]
  MesoLj113b_28880 [BCG79346.1]
  MesoLj113b_19600 [BCG78418.1]
  MesoLj113b_02360 [BCG76694.1]
  MesoLj113b_67300 [BCG83188.1]
  MesoLj113b_51120 [BCG81570.1]
  MesoLj113b_02350 [BCG76693.1]
  MesoLj113b_23710 [BCG78829.1]
  MesoLj113b_21340 [BCG78592.1]
  MesoLj113b_28870 [BCG79345.1]
  MesoLj113b_44380 [BCG80896.1]
  MesoLj113b_50770 [BCG81535.1]
  MesoLj113b_60730 [BCG82531.1]
  MesoLj113b_48870 [BCG81345.1]
  MesoLj113b_02370 [BCG76695.1]
GT4
  MesoLj113b_50840 (fragment) [BCG81542.1]
  MesoLj113b_27840 [BCG79242.1]
  MesoLj113b_72790 [BCG83737.1]
  MesoLj113b_27850 (fragment) [BCG79243.1]
  MesoLj113b_59110 [BCG82369.1]
  MesoLj113b_70070 [BCG83465.1]
  MesoLj113b_70110 (fragment) [BCG83469.1]
  MesoLj113b_50810 [BCG81539.1]
  MesoLj113b_02410 [BCG76699.1]
  MesoLj113b_39220 [BCG80380.1]
  MesoLj113b_73620 [BCG83820.1]
  MesoLj113b_50820 (WbpZ) [BCG81540.1]
  MesoLj113b_22850 [BCG78743.1]
  MesoLj113b_09790 [BCG77437.1]
  MesoLj113b_73640 [BCG83822.1]
  MesoLj113b_45090 (fragment) [BCG80967.1]
  MesoLj113b_50780 [BCG81536.1]
  MesoLj113b_47470 [BCG81205.1]
GT4+GT2
  MesoLj113b_06900 [BCG77148.1]
GT4+GT4
  MesoLj113b_50830 (fragment) [BCG81541.1]
GT5
  MesoLj113b_50550 (GlgA) (fragment) [BCG81513.1]
GT9
  MesoLj113b_23630 [BCG78821.1]
  MesoLj113b_23640 [BCG78822.1]
GT19
  MesoLj113b_39740 [BCG80432.1]
GT20
  MesoLj113b_39240 [BCG80382.1]
  MesoLj113b_72940 (OtsA) [BCG83752.1]
GT21
  MesoLj113b_67430 [BCG83201.1]
GT25
  MesoLj113b_01980 (fragment) [BCG76656.1]
  MesoLj113b_11060 [BCG77564.1]
GT26
  MesoLj113b_60710 [BCG82529.1]
GT28
  MesoLj113b_32500 (MurG) [BCG79708.1]
GT30
  MesoLj113b_46450 [BCG81103.1]
GT32+GT62
  MesoLj113b_02680 [BCG76726.1]
GT35
  MesoLj113b_50580 (fragment) [BCG81516.1]
GT51
  MesoLj113b_18380 [BCG78296.1]
  MesoLj113b_42620 [BCG80720.1]
  MesoLj113b_14410 (MtgA) [BCG77899.1]
  MesoLj113b_31610 [BCG79619.1]
  MesoLj113b_50000 [BCG81458.1]
GT84+GH189+GH94
  MesoLj113b_46000 [BCG81058.1]
GT114
  MesoLj113b_02690 [BCG76727.1]
GT118
  MesoLj113b_70120 [BCG83470.1]
GT119
  MesoLj113b_32490 [BCG79707.1]
GT121
  MesoLj113b_50700 [BCG81528.1]
GTnc
  MesoLj113b_70150 (RkpO) [BCG83473.1]
  MesoLj113b_52090 [BCG81667.1]
  MesoLj113b_02380 [BCG76696.1]
  MesoLj113b_02670 [BCG76725.1]
GTnc+GTnc
  MesoLj113b_30070 [BCG79465.1]
CE4
  MesoLj113b_62930 (NodB) [BCG82751.1]
  MesoLj113b_03750 [BCG76833.1]
CE9
  MesoLj113b_07390 [BCG77197.1]
CE11
  MesoLj113b_32570 (LpxC) [BCG79715.1]
CBM32
  MesoLj113b_30670 [BCG79525.1]
CBM48+GH13
  MesoLj113b_50530 [BCG81511.1]
  MesoLj113b_50570 (GlgB) [BCG81515.1]
CBM50
  MesoLj113b_48810 [BCG81339.1]
  MesoLj113b_04040 [BCG76862.1]
CBM50+CBM50
  MesoLj113b_36710 [BCG80129.1]